Transport, Inner Membrane in Acinetobacter celticus ANC 4603
Subsystem of EMBL GEMs Acinetobacter celticus ANC 4603, a genome-scale metabolic model of Acinetobacter celticus ANC 4603. It holds 172 reactions and 69 genes.
The model file names no subsystems; reactions are grouped by the subsystem or pathway that their identifiers have in BiGG, VMH, KEGG or MetaCyc, so a group may be only a fragment of its pathway.

- 1,2-Diacyl-sn-glycerol (ditetradecanoyl, n-C14:0) [periplasm] -> 1,2-Diacyl-sn-glycerol (ditetradecanoyl, n-C14:0) [cytosol]. 1,2 diacylglycerol transport via flipping (periplasm to cytoplasm, n-C14:0), no gene assigned.
- 1,2-Diacyl-sn-glycerol (ditetradec-7-enoyl, n-C14:1) [periplasm] -> 1,2-Diacyl-sn-glycerol (ditetradec-7-enoyl, n-C14:1) [cytosol]. 1,2 diacylglycerol transport via flipping (periplasm to cytoplasm, n-C14:1), no gene assigned.
- 1,2-Diacyl-sn-glycerol (dihexadec-9-enoyl, n-C16:1) [periplasm] -> 1,2-Diacyl-sn-glycerol (dihexadec-9-enoyl, n-C16:1) [cytosol]. 1,2 diacylglycerol transport via flipping (periplasm to cytoplasm, n-C16:1), no gene assigned.
- 2-Acyl-sn-glycero-3-phosphoethanolamine (n-C12:0) [periplasm] -> 2-Acyl-sn-glycero-3-phosphoethanolamine (n-C12:0) [cytosol]. 2-Acyl-sn-glycero-3-phosphoethanolamine (n-C12:0) transporter via facilitated diffusion (periplasm), no gene assigned.
- 2-Acyl-sn-glycero-3-phosphoethanolamine (n-C14:0) [periplasm] -> 2-Acyl-sn-glycero-3-phosphoethanolamine (n-C14:0) [cytosol]. 2-Acyl-sn-glycero-3-phosphoethanolamine (n-C14:0) transporter via facilitated diffusion (periplasm), no gene assigned.
- 2-Acyl-sn-glycero-3-phosphoethanolamine (n-C14:1) [periplasm] -> 2-Acyl-sn-glycero-3-phosphoethanolamine (n-C14:1) [cytosol]. 2-Acyl-sn-glycero-3-phosphoethanolamine (n-C14:1) transporter via facilitated diffusion (periplasm), no gene assigned.
- 2-Acyl-sn-glycero-3-phosphoethanolamine (n-C16:0) [periplasm] -> 2-Acyl-sn-glycero-3-phosphoethanolamine (n-C16:0) [cytosol]. 2-Acyl-sn-glycero-3-phosphoethanolamine (n-C16:0) transporter via facilitated diffusion (periplasm), no gene assigned.
- 2-Acyl-sn-glycero-3-phosphoethanolamine (n-C16:1) [periplasm] -> 2-Acyl-sn-glycero-3-phosphoethanolamine (n-C16:1) [cytosol]. 2-Acyl-sn-glycero-3-phosphoethanolamine (n-C16:1) transporter via facilitated diffusion (periplasm), no gene assigned.
- 2-Acyl-sn-glycero-3-phosphoethanolamine (n-C18:0) [periplasm] -> 2-Acyl-sn-glycero-3-phosphoethanolamine (n-C18:0) [cytosol]. 2-Acyl-sn-glycero-3-phosphoethanolamine (n-C18:0) transporter via facilitated diffusion (periplasm), no gene assigned.
- 2-Acyl-sn-glycero-3-phosphoethanolamine (n-C18:1) [periplasm] -> 2-Acyl-sn-glycero-3-phosphoethanolamine (n-C18:1) [cytosol]. 2-Acyl-sn-glycero-3-phosphoethanolamine (n-C18:1) transporter via facilitated diffusion (periplasm), no gene assigned.
- 2-Acyl-sn-glycero-3-phosphoglycerol (n-C12:0) [periplasm] -> 2-Acyl-sn-glycero-3-phosphoglycerol (n-C12:0) [cytosol]. 2-Acyl-sn-glycero-3-phosphoglycerol (n-C12:0) transporter via facilitated diffusion (periplasm), no gene assigned.
- 2-Acyl-sn-glycero-3-phosphoglycerol (n-C14:0) [periplasm] -> 2-Acyl-sn-glycero-3-phosphoglycerol (n-C14:0) [cytosol]. 2-Acyl-sn-glycero-3-phosphoglycerol (n-C14:0) transporter via facilitated diffusion (periplasm), no gene assigned.
- 2-Acyl-sn-glycero-3-phosphoglycerol (n-C14:1) [periplasm] -> 2-Acyl-sn-glycero-3-phosphoglycerol (n-C14:1) [cytosol]. 2-Acyl-sn-glycero-3-phosphoglycerol (n-C14:1) transporter via facilitated diffusion (periplasm), no gene assigned.
- 2-Acyl-sn-glycero-3-phosphoglycerol (n-C16:0) [periplasm] -> 2-Acyl-sn-glycero-3-phosphoglycerol (n-C16:0) [cytosol]. 2-Acyl-sn-glycero-3-phosphoglycerol (n-C16:0) transporter via facilitated diffusion (periplasm), no gene assigned.
- 2-Acyl-sn-glycero-3-phosphoglycerol (n-C16:1) [periplasm] -> 2-Acyl-sn-glycero-3-phosphoglycerol (n-C16:1) [cytosol]. 2-Acyl-sn-glycero-3-phosphoglycerol (n-C16:1) transporter via facilitated diffusion (periplasm), no gene assigned.
- 2-Acyl-sn-glycero-3-phosphoglycerol (n-C18:0) [periplasm] -> 2-Acyl-sn-glycero-3-phosphoglycerol (n-C18:0) [cytosol]. 2-Acyl-sn-glycero-3-phosphoglycerol (n-C18:0) transporter via facilitated diffusion (periplasm), no gene assigned.
- 2-Acyl-sn-glycero-3-phosphoglycerol (n-C18:1) [periplasm] -> 2-Acyl-sn-glycero-3-phosphoglycerol (n-C18:1) [cytosol]. 2-Acyl-sn-glycero-3-phosphoglycerol (n-C18:1) transporter via facilitated diffusion (periplasm), no gene assigned.
- H+ [periplasm] + 2-Dehydro-D-gluconate [periplasm] -> H+ [cytosol] + 2-Dehydro-D-gluconate [cytosol]. 2DHGLCNkt tpp, no gene assigned.
- H+ [periplasm] + 3,4-Dihydroxybenzoate [periplasm] <-> H+ [cytosol] + 3,4-Dihydroxybenzoate [cytosol]. 3,4DHBZ1t LPAREN pp RPAREN, encoded by WP_068888442.1.
- H+ [periplasm] + 4-Hydroxyphenylacetate [periplasm] -> H+ [cytosol] + 4-Hydroxyphenylacetate [cytosol]. 4 hydroxyphenylacetate transport in via proton symport periplasm, encoded by WP_068886084.1 or WP_078055407.1.
- H+ [periplasm] + 4-Hydroxy-L-threonine [periplasm] <-> 4-Hydroxy-L-threonine [cytosol] + H+ [cytosol]. 4-hydroxy-L-threonine transport, no gene assigned.
- Acetoacetate [periplasm] + H+ [periplasm] <-> Acetoacetate [cytosol] + H+ [cytosol]. Acetoacetate transport via proton symport  (periplasm), no gene assigned.
- Acetaldehyde [periplasm] <-> Acetaldehyde [cytosol]. Acetaldehyde reversible transport (periplasm), spontaneous (no gene).
- O-Acetyl-L-serine [cytosol] -> O-Acetyl-L-serine [periplasm]. O-Acetyl-L-serine export via facilitated transport, encoded by WP_068887377.1.
- Acetate [periplasm] + H+ [periplasm] <-> Acetate [cytosol] + H+ [cytosol]. Acetate reversible transport via proton symport (periplasm), encoded by WP_068887160.1.
- Acetate [periplasm] + Sodium [periplasm] <-> Acetate [cytosol] + Sodium [cytosol]. Na+/Acetate symport (periplasm), encoded by WP_068885709.1.
- Adenine [periplasm] + H+ [periplasm] <-> Adenine [cytosol] + H+ [cytosol]. Adenine transport via proton symport (reversible) (periplasm), encoded by WP_068886032.1 or WP_068887133.1.
- L-Alanine [periplasm] + H+ [periplasm] -> L-Alanine [cytosol] + H+ [cytosol]. L-alanine transport in via proton symport (periplasm), encoded by WP_068886343.1.
- L-Arginine [cytosol] + H+ [periplasm] -> H+ [cytosol] + L-Arginine [periplasm]. L-arginine transport out via proton antiport (cytoplasm to periplasm), encoded by WP_068887300.1.
- Arsenite [cytosol] + Sodium [periplasm] -> Sodium [cytosol] + Arsenite [periplasm]. Arsenite transporter via sodium antiport (periplasm), encoded by WP_068889444.1.
- ATP [cytosol] + H2O [cytosol] + L-Aspartate [periplasm] -> ADP [cytosol] + L-Aspartate [cytosol] + H+ [cytosol] + Phosphate [cytosol]. L-aspartate transport via ABC system (periplasm) (EC 3.6.3.21), encoded by WP_068886489.1 and WP_068886491.1 and WP_068886493.1 and WP_068886495.1.
- L-Aspartate [periplasm] + 2 H+ [periplasm] -> L-Aspartate [cytosol] + 2 H+ [cytosol]. Aspartate transport via proton symport (2 H) (periplasm), encoded by WP_068887160.1.
- L-Aspartate [periplasm] + H+ [periplasm] -> L-Aspartate [cytosol] + H+ [cytosol]. L-aspartate transport in via proton symport (periplasm), encoded by WP_068886328.1.
- Beta-Alanine [periplasm] + H+ [periplasm] -> Beta-Alanine [cytosol] + H+ [cytosol]. Beta-alanine transport in via proton symport (periplasm), encoded by WP_068886343.1.
- ATP [cytosol] + H2O [cytosol] + Butanesulfonate [periplasm] -> ADP [cytosol] + Butanesulfonate [cytosol] + H+ [cytosol] + Phosphate [cytosol]. Butanesulfonate transport via ABC system (periplasm), encoded by WP_068885822.1 and WP_068885823.1 and WP_068887837.1.
- H+ [periplasm] + Benzaldehyde [periplasm] -> H+ [cytosol] + Benzaldehyde [cytosol]. Benzaldehyde transport in via proton symport (periplasm), no gene assigned.
- H+ [periplasm] + Benzoate [periplasm] -> H+ [cytosol] + Benzoate [cytosol]. Benzoate transport in via proton symport (periplasm), encoded by WP_068886180.1 or WP_068887160.1.
- Choline [periplasm] + H+ [periplasm] -> Choline [cytosol] + H+ [cytosol]. Choline transport via proton symport (periplasm), encoded by WP_068885707.1 or WP_068887543.1.
- Phosphoenolpyruvate [cytosol] + N,N'-diacetylchitobiose [periplasm] -> Diacetylchitobiose-6-phosphate [cytosol] + Pyruvate [cytosol]. Chitobiose transport via PEP:Pyr PTS (periplasm), encoded by WP_068885542.1.
- CO2 [periplasm] <-> CO2 [cytosol]. CO2 transporter via diffusion (periplasm), spontaneous (no gene).
- D-Carnitine [periplasm] + H+ [periplasm] <-> D-Carnitine [cytosol] + H+ [cytosol]. D-carnitine outward transport (H+ antiport), encoded by WP_068886585.1.
- L-Carnitine [periplasm] + H+ [periplasm] <-> L-Carnitine [cytosol] + H+ [cytosol]. L-carnitine outward transport (H+ antiport), encoded by WP_068886585.1.
- ATP [cytosol] + H2O [cytosol] + Chromate [periplasm] -> ADP [cytosol] + H+ [cytosol] + Phosphate [cytosol] + Chromate [cytosol]. Chromate transport via ABC system (periplasm), encoded by WP_068887264.1 and WP_068887268.1 and WP_068887270.1 and WP_068887272.1.
- ATP [cytosol] + H2O [cytosol] + Crotonobetaine [periplasm] -> ADP [cytosol] + Crotonobetaine [cytosol] + H+ [cytosol] + Phosphate [cytosol]. Crotonobetaine transport via ABC system (periplasm), no gene assigned.
- Crotonobetaine [periplasm] + H+ [periplasm] <-> Crotonobetaine [cytosol] + H+ [cytosol]. Cronobetaine outward transport (H+ antiport), encoded by WP_068886585.1.
- L-Cysteine [cytosol] -> L-Cysteine [periplasm]. L-cysteine export via facilitated transport, encoded by WP_068887377.1.
- Cytidine [periplasm] + H+ [periplasm] <-> Cytidine [cytosol] + H+ [cytosol]. Cytidine transport in via proton symport (periplasm), no gene assigned.
- D-Alanine [periplasm] + H+ [periplasm] -> D-Alanine [cytosol] + H+ [cytosol]. D-alanine transport in via proton symport (periplasm), encoded by WP_068886343.1.
- H+ [periplasm] + D Arabinose [cytosol] -> H+ [cytosol] + D Arabinose [periplasm]. D-arabinose transport via proton antiport (periplasm), encoded by WP_068886130.1.
- H+ [periplasm] + D-Lactate [periplasm] <-> H+ [cytosol] + D-Lactate [cytosol]. D-lactate transport via proton symport (periplasm), encoded by WP_068887563.1.
- H+ [periplasm] + D-Serine [periplasm] -> H+ [cytosol] + D-Serine [cytosol]. D-serine transport in via proton symport (periplasm), encoded by WP_068886343.1.
- Ethanol [periplasm] <-> Ethanol [cytosol]. Ethanol reversible transport via diffusion (periplasm), spontaneous (no gene).
- ATP [cytosol] + CoA [cytosol] + H+ [periplasm] + Isobutyrate [periplasm] -> AMP [cytosol] + H+ [cytosol] + Diphosphate [cytosol] + Isobutyryl-CoA [cytosol]. Fatty-acid--CoA ligase (isobutanoate transport via vectoral Co-A coupling), no gene assigned.
- Formaldehyde [periplasm] <-> Formaldehyde [cytosol]. Formaldehyde transport via diffusion (periplasm), spontaneous (no gene).
- GTP [cytosol] + H2O [cytosol] + Fe2+ [periplasm] -> Fe2+ [cytosol] + GDP [cytosol] + H+ [cytosol] + Phosphate [cytosol]. Iron (II) transport via ABC system (GTP) (periplasm), encoded by WP_068887237.1.
- GTP [cytosol] + H2O [cytosol] + Fe3+ [periplasm] -> Fe3+ [cytosol] + GDP [cytosol] + H+ [cytosol] + Phosphate [cytosol]. Iron (III) transport via ABC system (GTP) (periplasm), encoded by WP_068887237.1.
- ATP [cytosol] + Enterochelin [cytosol] + H2O [cytosol] -> ADP [cytosol] + H+ [cytosol] + Phosphate [cytosol] + Enterochelin [periplasm]. Enterochelin transport2 via ABC system periplasm, encoded by WP_068887630.1.
- Formamide [cytosol] <-> Formamide [periplasm]. Formamide transport, no gene assigned.
- Fumarate [periplasm] + 2 H+ [periplasm] -> Fumarate [cytosol] + 2 H+ [cytosol]. Fumarate transport via proton symport (2 H) (periplasm), encoded by WP_068887160.1.
- ATP [cytosol] + H2O [cytosol] + Sn-Glycero-3-phosphocholine [periplasm] -> ADP [cytosol] + Sn-Glycero-3-phosphocholine [cytosol] + H+ [cytosol] + Phosphate [cytosol]. Sn-glycerol-3-phosphocholine transport via ABC system (periplasm), no gene assigned.
- ATP [cytosol] + H2O [cytosol] + Sn-Glycero-3-phosphoethanolamine [periplasm] -> ADP [cytosol] + Sn-Glycero-3-phosphoethanolamine [cytosol] + H+ [cytosol] + Phosphate [cytosol]. Sn-glycerol-3-phosphoethanolamine transport via ABC system (periplasm), no gene assigned.
- ATP [cytosol] + H2O [cytosol] + Glycerophosphoglycerol [periplasm] -> ADP [cytosol] + Glycerophosphoglycerol [cytosol] + H+ [cytosol] + Phosphate [cytosol]. Sn-glycerol-3-phosphoglycerol transport via ABC system (periplasm), no gene assigned.
- ATP [cytosol] + H2O [cytosol] + Glycerophosphoserine [periplasm] -> ADP [cytosol] + Glycerophosphoserine [cytosol] + H+ [cytosol] + Phosphate [cytosol]. Sn-glycerol-3-phosphoserine transport via ABC system (periplasm), no gene assigned.
- D-Galacturonate [periplasm] + H+ [periplasm] <-> D-Galacturonate [cytosol] + H+ [cytosol]. D-galacturonate transport via proton symport, reversible (periplasm), encoded by WP_068886394.1.
- D-Gluconate [periplasm] + H+ [periplasm] <-> D-Gluconate [cytosol] + H+ [cytosol]. D-gluconate transport via proton symport, reversible (periplasm), encoded by WP_068887683.1.
- D-Glucuronate [periplasm] + H+ [periplasm] <-> D-Glucuronate [cytosol] + H+ [cytosol]. D-glucuronate transport via proton symport, reversible (periplasm), encoded by WP_068886394.1.
- ATP [cytosol] + H2O [cytosol] + L-Glutamate [periplasm] -> ADP [cytosol] + L-Glutamate [cytosol] + H+ [cytosol] + Phosphate [cytosol]. L-glutamate transport via ABC system (periplasm) (EC 3.6.3.21), encoded by WP_068886489.1 and WP_068886491.1 and WP_068886493.1 and WP_068886495.1.
- L-Glutamate [periplasm] + H+ [periplasm] <-> L-Glutamate [cytosol] + H+ [cytosol]. L-glutamate transport via proton symport, reversible (periplasm), encoded by WP_068886328.1.
- L-Glutamate [periplasm] + Sodium [periplasm] -> L-Glutamate [cytosol] + Sodium [cytosol]. Na+/glutamate symport (periplasm), encoded by WP_068886801.1.
- Glycine betaine [periplasm] + H+ [periplasm] -> Glycine betaine [cytosol] + H+ [cytosol]. Glycine betaine transport via proton symport (periplasm), encoded by WP_068887543.1.
- ATP [cytosol] + H2O [cytosol] + Glycerol 2-phosphate [periplasm] -> ADP [cytosol] + Glycerol 2-phosphate [cytosol] + H+ [cytosol] + Phosphate [cytosol]. Sn-Glycerol 2-phosphate transport via ABC system (periplasm), no gene assigned.
- Glycolate [periplasm] + H+ [periplasm] <-> Glycolate [cytosol] + H+ [cytosol]. Glycolate transport via proton symport, reversible (periplasm), encoded by WP_068887563.1.
- Glycolate [periplasm] + Sodium [periplasm] -> Glycolate [cytosol] + Sodium [cytosol]. Glycolate transport via sodium symport (periplasm), encoded by WP_068885709.1.
- Glycerol [cytosol] <-> Glycerol [periplasm]. Glycerol transport via channel (periplasm), spontaneous (no gene).
- Glycine [periplasm] + H+ [periplasm] -> Glycine [cytosol] + H+ [cytosol]. Glycine transport in via proton symport (periplasm), encoded by WP_068886343.1 or WP_068887543.1.
- Guanine [periplasm] + H+ [periplasm] -> Guanine [cytosol] + H+ [cytosol]. Guanine transport in via proton symport (periplasm), encoded by WP_068886032.1.
- H2O [periplasm] <-> H2O [cytosol]. H2O transport via diffusion (periplasm), encoded by WP_068885670.1 (can also be spontaneous).
- Hydrogen sulfide [cytosol] -> Hydrogen sulfide [periplasm]. H2s transport (periplasm), spontaneous (no gene).
- H+ [periplasm] + L-Histidine [periplasm] <-> H+ [cytosol] + L-Histidine [cytosol]. L-histidine reversible transport via proton symport (periplasm), encoded by WP_068886791.1.
- L-Homoserine [cytosol] + H+ [periplasm] -> H+ [cytosol] + L-Homoserine [periplasm]. L-homoserineserine efflux via proton symport, encoded by WP_068885811.1 or WP_068889100.1.
- ATP [cytosol] + H2O [cytosol] + L-Isoleucine [periplasm] -> ADP [cytosol] + H+ [cytosol] + L-Isoleucine [cytosol] + Phosphate [cytosol]. L-isoleucine transport via ABC system (periplasm), encoded by WP_068887080.1 and WP_068887082.1 and WP_068887084.1 and WP_068887086.1.
- H+ [periplasm] + L-Isoleucine [periplasm] <-> H+ [cytosol] + L-Isoleucine [cytosol]. L-isoleucine reversible transport via proton symport (periplasm), encoded by WP_068886888.1.
- H+ [cytosol] + Indole [cytosol] -> H+ [periplasm] + Indole [periplasm]. Indole transport via proton symport, irreversible (periplasm), encoded by WP_068886466.1 or (WP_068885446.1 and WP_068886467.1) or (WP_068886466.1 and WP_068886467.1) or (WP_068886466.1 and WP_068886467.1 and WP_068889283.1).
- ATP [cytosol] + H2O [cytosol] + Isethionic acid [periplasm] -> ADP [cytosol] + H+ [cytosol] + Isethionic acid [cytosol] + Phosphate [cytosol]. Isethionate transport via ABC system (periplasm), encoded by WP_068885822.1 and WP_068885823.1 and WP_068887837.1.
- ATP [cytosol] + H2O [cytosol] + KDO(2)-lipid IV(A) [cytosol] -> ADP [cytosol] + H+ [cytosol] + Phosphate [cytosol] + KDO(2)-lipid IV(A) [periplasm]. KDO(2)-lipid IV A transport via ABC system (periplasm), encoded by WP_068887821.1 or WP_068888477.1.
- ATP [cytosol] + H2O [cytosol] + L-Leucine [periplasm] -> ADP [cytosol] + H+ [cytosol] + L-Leucine [cytosol] + Phosphate [cytosol]. L-leucine transport via ABC system (periplasm), encoded by WP_068887080.1 and WP_068887082.1 and WP_068887084.1 and WP_068887086.1.
- H+ [periplasm] + L-Leucine [periplasm] <-> H+ [cytosol] + L-Leucine [cytosol]. L-leucine reversible transport via proton symport (periplasm), encoded by WP_068886888.1.
- H+ [periplasm] + L-Lactate [periplasm] <-> H+ [cytosol] + L-Lactate [cytosol]. L-lactate reversible transport via proton symport (periplasm), encoded by WP_068887563.1.
- 2 H+ [periplasm] + D-Malate [periplasm] -> 2 H+ [cytosol] + D-Malate [cytosol]. D-Malate transport via proton symport (2 H) (periplasm), encoded by WP_068887160.1.
- 2 H+ [periplasm] + L-Malate [periplasm] -> 2 H+ [cytosol] + L-Malate [cytosol]. Malate transport via proton symport (2 H) (periplasm), encoded by WP_068887160.1.
- 2 Phosphate [cytosol] + D-Mannose 6-phosphate [periplasm] -> D-Mannose 6-phosphate [cytosol] + 2 Phosphate [periplasm]. Mannose-6-phosphate transport via phosphate antiport (periplasm), no gene assigned.
- Methanol [periplasm] <-> Methanol [cytosol]. Methanol reversible transport via diffusion (periplasm), spontaneous (no gene).
- ATP [cytosol] + H2O [cytosol] + L-Methionine [periplasm] -> ADP [cytosol] + H+ [cytosol] + L-Methionine [cytosol] + Phosphate [cytosol]. L-methionine transport via ABC system (periplasm), encoded by WP_068888139.1 and WP_068888142.1.
- H+ [periplasm] + S-Methyl-L-methionine [periplasm] -> H+ [cytosol] + S-Methyl-L-methionine [cytosol]. S-methylmethionine permease (periplasm), encoded by WP_068887576.1.
- ATP [cytosol] + H2O [cytosol] + Methanesulfonate [periplasm] -> ADP [cytosol] + H+ [cytosol] + Methanesulfonate [cytosol] + Phosphate [cytosol]. Methanesulfonate transport via ABC system (periplasm), encoded by WP_068885822.1 and WP_068885823.1 and WP_068887837.1.
- Nicotinate [periplasm] -> Nicotinate [cytosol]. Nicotinic acid uptake (periplasm), no gene assigned.
- Potassium [cytosol] + Ammonium [periplasm] -> Ammonium [cytosol] + Potassium [periplasm]. Ammonium transport out via K+ antiport (periplasm), encoded by WP_068886496.1.
- NMN [periplasm] -> NMN [cytosol]. NMN permease (periplasm), encoded by WP_068886591.1.
- 2 H+ [periplasm] + Oxaloacetate [periplasm] -> 2 H+ [cytosol] + Oxaloacetate [cytosol]. Oxaloacetate transport via proton symport 2 H  periplasm, encoded by WP_068887160.1 or WP_068889100.1.
- 2 H+ [periplasm] + Orotate [periplasm] -> 2 H+ [cytosol] + Orotate [cytosol]. Orotate transport via proton symport (2 H) (periplasm), encoded by WP_068887160.1.
- Formate [cytosol] + Oxalate [periplasm] <-> Oxalate [cytosol] + Formate [periplasm]. Oxalate:Formate antiporter (periplasm), no gene assigned.
- ATP [cytosol] + H2O [cytosol] + 1,2-didodecanoyl-sn-glycerol 3-phosphate [cytosol] -> ADP [cytosol] + H+ [cytosol] + Phosphate [cytosol] + 1,2-didodecanoyl-sn-glycerol 3-phosphate [periplasm]. Phosphatidate transport via ABC system (n-C12:0, periplasm), encoded by WP_068887821.1 or WP_068888477.1.
- ATP [cytosol] + H2O [cytosol] + 1,2-ditetradecanoyl-sn-glycerol 3-phosphate [cytosol] -> ADP [cytosol] + H+ [cytosol] + Phosphate [cytosol] + 1,2-ditetradecanoyl-sn-glycerol 3-phosphate [periplasm]. Phosphatidate transport via ABC system (n-C14:0, periplasm), encoded by WP_068887821.1 or WP_068888477.1.
- ATP [cytosol] + H2O [cytosol] + 1,2-ditetradec-7-enoyl-sn-glycerol 3-phosphate [cytosol] -> ADP [cytosol] + H+ [cytosol] + Phosphate [cytosol] + 1,2-ditetradec-7-enoyl-sn-glycerol 3-phosphate [periplasm]. Phosphatidate transport via ABC system (n-C14:1, periplasm), encoded by WP_068887821.1 or WP_068888477.1.
- ATP [cytosol] + H2O [cytosol] + 1,2-dihexadecanoyl-sn-glycerol 3-phosphate [cytosol] -> ADP [cytosol] + H+ [cytosol] + Phosphate [cytosol] + 1,2-dihexadecanoyl-sn-glycerol 3-phosphate [periplasm]. Phosphatidate transport via ABC system (n-C16:0, periplasm), encoded by WP_068887821.1 or WP_068888477.1.
- ATP [cytosol] + H2O [cytosol] + 1,2-dihexadec-9-enoyl-sn-glycerol 3-phosphate [cytosol] -> ADP [cytosol] + H+ [cytosol] + Phosphate [cytosol] + 1,2-dihexadec-9-enoyl-sn-glycerol 3-phosphate [periplasm]. Phosphatidate transport via ABC system (n-C16:1, periplasm), encoded by WP_068887821.1 or WP_068888477.1.
- ATP [cytosol] + H2O [cytosol] + 1,2-dioctadecanoyl-sn-glycerol 3-phosphate [cytosol] -> ADP [cytosol] + H+ [cytosol] + Phosphate [cytosol] + 1,2-dioctadecanoyl-sn-glycerol 3-phosphate [periplasm]. Phosphatidate transport via ABC system (n-C18:0, periplasm), encoded by WP_068887821.1 or WP_068888477.1.
- ATP [cytosol] + H2O [cytosol] + 1,2-dioctadec-11-enoyl-sn-glycerol 3-phosphate [cytosol] -> ADP [cytosol] + H+ [cytosol] + Phosphate [cytosol] + 1,2-dioctadec-11-enoyl-sn-glycerol 3-phosphate [periplasm]. Phosphatidate transport via ABC system (n-C18:1, periplasm), encoded by WP_068887821.1 or WP_068888477.1.
- Sodium [periplasm] + Phenylacetic acid [periplasm] <-> Sodium [cytosol] + Phenylacetic acid [cytosol]. Phenylacetic acid transport via sodium symport MSF, encoded by WP_068885709.1.
- ATP [cytosol] + H2O [cytosol] + Phosphatidylethanolamine (didodecanoyl, n-C12:0) [cytosol] -> ADP [cytosol] + H+ [cytosol] + Phosphate [cytosol] + Phosphatidylethanolamine (didodecanoyl, n-C12:0) [periplasm]. Phosphatidylethanolamine transport via ABC system (n-C12:0, periplasm), encoded by WP_068887821.1 or WP_068888477.1.
- ATP [cytosol] + H2O [cytosol] + Phosphatidylethanolamine (ditetradecanoyl, n-C14:0) [cytosol] -> ADP [cytosol] + H+ [cytosol] + Phosphate [cytosol] + Phosphatidylethanolamine (ditetradecanoyl, n-C14:0) [periplasm]. Phosphatidylethanolamine transport via ABC system (n-C14:0, periplasm), encoded by WP_068887821.1 or WP_068888477.1.
- ATP [cytosol] + H2O [cytosol] + Phosphatidylethanolamine (ditetradec-7-enoyl, n-C14:1) [cytosol] -> ADP [cytosol] + H+ [cytosol] + Phosphate [cytosol] + Phosphatidylethanolamine (ditetradec-7-enoyl, n-C14:1) [periplasm]. Phosphatidylethanolamine transport via ABC system (n-C14:1, periplasm), encoded by WP_068887821.1 or WP_068888477.1.
- ATP [cytosol] + H2O [cytosol] + Phosphatidylethanolamine (dihexadecanoyl, n-C16:0) [cytosol] -> ADP [cytosol] + H+ [cytosol] + Phosphate [cytosol] + Phosphatidylethanolamine (dihexadecanoyl, n-C16:0) [periplasm]. Phosphatidylethanolamine transport via ABC system (n-C16:0, periplasm), encoded by WP_068887821.1 or WP_068888477.1.
- ATP [cytosol] + H2O [cytosol] + Phosphatidylethanolamine (dihexadec-9enoyl, n-C16:1) [cytosol] -> ADP [cytosol] + H+ [cytosol] + Phosphate [cytosol] + Phosphatidylethanolamine (dihexadec-9enoyl, n-C16:1) [periplasm]. Phosphatidylethanolamine transport via ABC system (n-C16:1, periplasm), encoded by WP_068887821.1 or WP_068888477.1.
- ATP [cytosol] + H2O [cytosol] + Phosphatidylethanolamine (dioctadecanoyl, n-C18:0) [cytosol] -> ADP [cytosol] + H+ [cytosol] + Phosphate [cytosol] + Phosphatidylethanolamine (dioctadecanoyl, n-C18:0) [periplasm]. Phosphatidylethanolamine transport via ABC system (n-C18:0, periplasm), encoded by WP_068887821.1 or WP_068888477.1.
- ATP [cytosol] + H2O [cytosol] + Phosphatidylethanolamine (dioctadec-11-enoyl, n-C18:1) [cytosol] -> ADP [cytosol] + H+ [cytosol] + Phosphate [cytosol] + Phosphatidylethanolamine (dioctadec-11-enoyl, n-C18:1) [periplasm]. Phosphatidylethanolamine transport via ABC system (n-C18:1, periplasm), encoded by WP_068887821.1 or WP_068888477.1.
- ATP [cytosol] + H2O [cytosol] + Phosphatidylglycerol (didodecanoyl, n-C12:0) [cytosol] -> ADP [cytosol] + H+ [cytosol] + Phosphate [cytosol] + Phosphatidylglycerol (didodecanoyl, n-C12:0) [periplasm]. Phosphatidylglycerol transport via ABC system (n-C12:0, periplasm), encoded by WP_068887821.1 or WP_068888477.1.
- ATP [cytosol] + H2O [cytosol] + Phosphatidylglycerol (ditetradecanoyl, n-C14:0) [cytosol] -> ADP [cytosol] + H+ [cytosol] + Phosphate [cytosol] + Phosphatidylglycerol (ditetradecanoyl, n-C14:0) [periplasm]. Phosphatidylglycerol transport via ABC system (n-C14:0, periplasm), encoded by WP_068887821.1 or WP_068888477.1.
- ATP [cytosol] + H2O [cytosol] + Phosphatidylglycerol (ditetradec-7-enoyl, n-C14:1) [cytosol] -> ADP [cytosol] + H+ [cytosol] + Phosphate [cytosol] + Phosphatidylglycerol (ditetradec-7-enoyl, n-C14:1) [periplasm]. Phosphatidylglycerol transport via ABC system (n-C14:1, periplasm), encoded by WP_068887821.1 or WP_068888477.1.
- ATP [cytosol] + H2O [cytosol] + Phosphatidylglycerol (dihexadecanoyl, n-C16:0) [cytosol] -> ADP [cytosol] + H+ [cytosol] + Phosphate [cytosol] + Phosphatidylglycerol (dihexadecanoyl, n-C16:0) [periplasm]. Phosphatidylglycerol transport via ABC system (n-C16:0, periplasm), encoded by WP_068887821.1 or WP_068888477.1.
- ATP [cytosol] + H2O [cytosol] + Phosphatidylglycerol (dihexadec-9-enoyl, n-C16:1) [cytosol] -> ADP [cytosol] + H+ [cytosol] + Phosphate [cytosol] + Phosphatidylglycerol (dihexadec-9-enoyl, n-C16:1) [periplasm]. Phosphatidylglycerol transport via ABC system (n-C16:1, periplasm), encoded by WP_068887821.1 or WP_068888477.1.
- ATP [cytosol] + H2O [cytosol] + Phosphatidylglycerol (dioctadecanoyl, n-C18:0) [cytosol] -> ADP [cytosol] + H+ [cytosol] + Phosphate [cytosol] + Phosphatidylglycerol (dioctadecanoyl, n-C18:0) [periplasm]. Phosphatidylglycerol transport via ABC system (n-C18:0, periplasm), encoded by WP_068887821.1 or WP_068888477.1.
- ATP [cytosol] + H2O [cytosol] + Phosphatidylglycerol (dioctadec-11-enoyl, n-C18:1) [cytosol] -> ADP [cytosol] + H+ [cytosol] + Phosphate [cytosol] + Phosphatidylglycerol (dioctadec-11-enoyl, n-C18:1) [periplasm]. Phosphatidylglycerol transport via ABC system (n-C18:1, periplasm), encoded by WP_068887821.1 or WP_068888477.1.
- ATP [cytosol] + H2O [cytosol] + Phosphatidylglycerophosphate (didodecanoyl, n-C12:0) [cytosol] -> ADP [cytosol] + H+ [cytosol] + Phosphate [cytosol] + Phosphatidylglycerophosphate (didodecanoyl, n-C12:0) [periplasm]. Phosphatidylglycerophosphate transport via ABC system (n-C12:0, periplasm), encoded by WP_068887821.1 or WP_068888477.1.
- ATP [cytosol] + H2O [cytosol] + Phosphatidylglycerophosphate (ditetradecanoyl, n-C14:0) [cytosol] -> ADP [cytosol] + H+ [cytosol] + Phosphate [cytosol] + Phosphatidylglycerophosphate (ditetradecanoyl, n-C14:0) [periplasm]. Phosphatidylglycerophosphate transport via ABC system (n-C14:0, periplasm), encoded by WP_068887821.1 or WP_068888477.1.
- ATP [cytosol] + H2O [cytosol] + Phosphatidylglycerophosphate (ditetradec-7-enoyl, n-C14:1) [cytosol] -> ADP [cytosol] + H+ [cytosol] + Phosphate [cytosol] + Phosphatidylglycerophosphate (ditetradec-7-enoyl, n-C14:1) [periplasm]. Phosphatidylglycerophosphate transport via ABC system (n-C14:1, periplasm), encoded by WP_068887821.1 or WP_068888477.1.
- ATP [cytosol] + H2O [cytosol] + Phosphatidylglycerophosphate (dihexadecanoyl, n-C16:0) [cytosol] -> ADP [cytosol] + H+ [cytosol] + Phosphate [cytosol] + Phosphatidylglycerophosphate (dihexadecanoyl, n-C16:0) [periplasm]. Phosphatidylglycerophosphate transport via ABC system (n-C16:0, periplasm), encoded by WP_068887821.1 or WP_068888477.1.
- ATP [cytosol] + H2O [cytosol] + Phosphatidylglycerophosphate (dihexadec-9-enoyl, n-C16:1) [cytosol] -> ADP [cytosol] + H+ [cytosol] + Phosphate [cytosol] + Phosphatidylglycerophosphate (dihexadec-9-enoyl, n-C16:1) [periplasm]. Phosphatidylglycerophosphate transport via ABC system (n-C16:1, periplasm), encoded by WP_068887821.1 or WP_068888477.1.
- ATP [cytosol] + H2O [cytosol] + Phosphatidylglycerophosphate (dioctadecanoyl, n-C18:0) [cytosol] -> ADP [cytosol] + H+ [cytosol] + Phosphate [cytosol] + Phosphatidylglycerophosphate (dioctadecanoyl, n-C18:0) [periplasm]. Phosphatidylglycerophosphate transport via ABC system (n-C18:0, periplasm), encoded by WP_068887821.1 or WP_068888477.1.
- ATP [cytosol] + H2O [cytosol] + Phosphatidylglycerophosphate (dioctadec-11-enoyl, n-C18:1) [cytosol] -> ADP [cytosol] + H+ [cytosol] + Phosphate [cytosol] + Phosphatidylglycerophosphate (dioctadec-11-enoyl, n-C18:1) [periplasm]. Phosphatidylglycerophosphate transport via ABC system (n-C18:1, periplasm), encoded by WP_068887821.1 or WP_068888477.1.
- H+ [periplasm] + L-Phenylalanine [periplasm] <-> H+ [cytosol] + L-Phenylalanine [cytosol]. L-phenylalanine reversible transport via proton symport (periplasm), encoded by WP_068886791.1 or WP_068887494.1.
- Sodium [periplasm] + (R)-Pantothenate [periplasm] -> Sodium [cytosol] + (R)-Pantothenate [cytosol]. Pantothenate sodium symporter (periplasm), encoded by WP_068887317.1.
- Sodium [periplasm] + Propionate (n-C3:0) [periplasm] -> Sodium [cytosol] + Propionate (n-C3:0) [cytosol]. Na+/Propionate symporter (periplasm), encoded by WP_068886512.1.
- H+ [periplasm] + 1-Propanol [periplasm] -> H+ [cytosol] + 1-Propanol [cytosol]. Propanol transport in via proton symport (periplasm), no gene assigned.
- ATP [cytosol] + H2O [cytosol] + L-Prolinylglycine [periplasm] -> ADP [cytosol] + H+ [cytosol] + Phosphate [cytosol] + L-Prolinylglycine [cytosol]. L-Prolinylglycine (Pro-Gly) transport via ABC system (periplasm), no gene assigned.
- H+ [periplasm] + L-Proline [periplasm] <-> H+ [cytosol] + L-Proline [cytosol]. L-proline reversible transport via proton symport (periplasm), encoded by WP_068886585.1.
- Sodium [periplasm] + L-Proline [periplasm] -> Sodium [cytosol] + L-Proline [cytosol]. Na+/Proline-L symporter (periplasm), encoded by WP_068886512.1.
- H+ [periplasm] + Putrescine [periplasm] -> H+ [cytosol] + Putrescine [cytosol]. Putrescine transport in via proton symport, encoded by WP_068886453.1.
- Pyridoxamine [periplasm] -> Pyridoxamine [cytosol]. Pyridoxamine import, no gene assigned.
- Pyridoxine [periplasm] -> Pyridoxine [cytosol]. Pyridoxine import, no gene assigned.
- ATP [cytosol] + H2O [cytosol] + Salmochelin-S4 [cytosol] -> ADP [cytosol] + H+ [cytosol] + Phosphate [cytosol] + Salmochelin-S4 [periplasm]. Salmochelin S4 transport via ABC system periplasm, encoded by WP_068887630.1.
- Sodium [periplasm] + L-Serine [periplasm] -> Sodium [cytosol] + L-Serine [cytosol]. L-serine via sodium symport (periplasm), encoded by WP_068889428.1.
- H+ [periplasm] + Shikimate [periplasm] -> H+ [cytosol] + Shikimate [cytosol]. Shikimate transport in via proton symport (periplasm), encoded by WP_068887518.1 or WP_068889387.1.
- ATP [cytosol] + H2O [cytosol] + Sulfite [periplasm] -> ADP [cytosol] + H+ [cytosol] + Phosphate [cytosol] + Sulfite [cytosol]. Sulfite transport via ABC system (periplasm), encoded by WP_068887264.1 and WP_068887268.1 and WP_068887270.1 and WP_068887272.1.
- 2 H+ [periplasm] + Succinate [periplasm] -> 2 H+ [cytosol] + Succinate [cytosol]. Succinate transport via proton symport (2 H) (periplasm), encoded by WP_068887160.1.
- Phosphoenolpyruvate [cytosol] + Sucrose [periplasm] -> Pyruvate [cytosol] + Sucrose 6-phosphate [cytosol]. Sucrose transport via PEP:Pyr  (periplasm), no gene assigned.
- D-tartrate [periplasm] <-> D-tartrate [cytosol]. D Tartrate facilitated transport periplasm, no gene assigned.
- ATP [cytosol] + H2O [cytosol] + Taurine [periplasm] -> ADP [cytosol] + H+ [cytosol] + Phosphate [cytosol] + Taurine [cytosol]. Taurine transport via ABC system (periplasm) (EC 3.6.3.36), no gene assigned.
- ATP [cytosol] + H2O [cytosol] + Thiamin [periplasm] -> ADP [cytosol] + H+ [cytosol] + Phosphate [cytosol] + Thiamin [cytosol]. Thiamine transport via ABC system (periplasm), no gene assigned.
- Phosphoenolpyruvate [cytosol] + Trehalose [periplasm] -> Pyruvate [cytosol] + Alpha,alpha'-Trehalose 6-phosphate [cytosol]. Trehalose transport via PEP:Pyr PTS (periplasm) (EC 2.7.1.69), no gene assigned.
- H+ [periplasm] + L-Tryptophan [periplasm] <-> H+ [cytosol] + L-Tryptophan [cytosol]. L-tryptophan reversible transport via proton symport (periplasm), encoded by WP_068886791.1 or WP_068887494.1.
- H+ [periplasm] + L-Tyrosine [periplasm] <-> H+ [cytosol] + L-Tyrosine [cytosol]. L-tyrosine reversible transport via proton symport (periplasm), encoded by WP_068886791.1 or WP_068887494.1.
- H+ [periplasm] + 4-Hydroxybenzoate [periplasm] <-> 4-Hydroxybenzoate [cytosol] + H+ [cytosol]. UHBZ1t LPAREN pp RPAREN, encoded by WP_068888442.1.
- H+ [periplasm] + Uracil [periplasm] -> H+ [cytosol] + Uracil [cytosol]. Uracil transport in via proton symport (periplasm), encoded by WP_068885960.1.
- Urea [periplasm] <-> Urea [cytosol]. Urea transport via facilitate diffusion (periplasm), encoded by WP_078055425.1.
- ATP [cytosol] + H2O [cytosol] + L-Valine [periplasm] -> ADP [cytosol] + H+ [cytosol] + Phosphate [cytosol] + L-Valine [cytosol]. L-valine transport via ABC system (periplasm), encoded by WP_068887080.1 and WP_068887082.1 and WP_068887084.1 and WP_068887086.1.
- H+ [periplasm] + L-Valine [periplasm] <-> H+ [cytosol] + L-Valine [cytosol]. L-valine reversible transport via proton symport (periplasm), encoded by WP_068886888.1 or (WP_068886254.1 and WP_068886255.1).
- H+ [periplasm] + Xanthine [periplasm] -> H+ [cytosol] + Xanthine [cytosol]. Xanthine transport in via proton symport (periplasm), encoded by WP_068886032.1.
- H+ [periplasm] + Xanthosine [periplasm] <-> H+ [cytosol] + Xanthosine [cytosol]. Xanthosine transport via proton symport (periplasm), no gene assigned.
- H+ [periplasm] + L-Xylulose [periplasm] -> H+ [cytosol] + L-Xylulose [cytosol]. L-xylulose transport in via proton symport (periplasm), no gene assigned.
- L-Arabinose [periplasm] + H+ [periplasm] <-> L-Arabinose [cytosol] + H+ [cytosol]. L-arabinose transport via proton symport (periplasm), no gene assigned.
- L-Arabinose [cytosol] + H+ [periplasm] -> H+ [cytosol] + L-Arabinose [periplasm]. L-arabinose transport via proton antiport (periplasm), encoded by WP_068886130.1.
- H+ [periplasm] + Arsenate [periplasm] <-> Arsenate [cytosol] + H+ [cytosol]. Arsenate reversible transport via symport (periplasm), no gene assigned.
- Arsenate [cytosol] + Sodium [periplasm] -> Sodium [cytosol] + Arsenate [periplasm]. Arsenate transporter via sodium antiport (periplasm), encoded by WP_068889444.1.
- Lactose [cytosol] + H+ [periplasm] -> H+ [cytosol] + Lactose [periplasm]. Lactose transport via proton aniport (periplasm), encoded by WP_068886130.1.
- H+ [periplasm] + Lactose [periplasm] <-> H+ [cytosol] + Lactose [cytosol]. Lactose transport via proton symport (periplasm), no gene assigned.
- H+ [periplasm] + L-Lysine [periplasm] -> H+ [cytosol] + L-Lysine [cytosol]. L-lysine transport in via proton symport (periplasm), encoded by WP_068886034.1.
- L-Lysine [cytosol] + H+ [periplasm] -> H+ [cytosol] + L-Lysine [periplasm]. L-lysine transport out via proton antiport (cytoplasm to periplasm), encoded by WP_068886334.1 or WP_068887300.1.
- H+ [periplasm] + Melibiose [periplasm] -> H+ [cytosol] + Melibiose [cytosol]. Melibiose transport in via symport (periplasm), no gene assigned.
- Melibiose [cytosol] + H+ [periplasm] -> H+ [cytosol] + Melibiose [periplasm]. Melibiose transport in via antiport (periplasm), encoded by WP_068886130.1.
- L-Threonine [cytosol] + H+ [periplasm] -> H+ [cytosol] + L-Threonine [periplasm]. L-threonine efflux transport via proton antiport (periplasm), encoded by WP_068888280.1 or WP_068889100.1.
- Sodium [periplasm] + L-Threonine [periplasm] -> Sodium [cytosol] + L-Threonine [cytosol]. L-threonine  via sodium symport (periplasm), encoded by WP_068889428.1.

Genes: WP_068888442.1, WP_068886084.1, WP_078055407.1, WP_068887377.1, WP_068887160.1, WP_068885709.1, WP_068886032.1, WP_068887133.1, WP_068886343.1, WP_068886130.1, WP_068887300.1, WP_068889444.1, WP_068886489.1, WP_068886491.1, WP_068886493.1, WP_068886495.1, WP_068886328.1, WP_068885822.1, WP_068885823.1, WP_068887837.1, WP_068886180.1, WP_068885707.1, WP_068887543.1, WP_068885542.1, WP_068886585.1, WP_068887264.1, WP_068887268.1, WP_068887270.1, WP_068887272.1, WP_068887563.1, WP_068887237.1, WP_068887630.1, WP_068886394.1, WP_068887683.1, WP_068886801.1, WP_068885670.1, WP_068886791.1, WP_068885811.1, WP_068889100.1, WP_068887080.1, WP_068887082.1, WP_068887084.1, WP_068887086.1, WP_068886888.1, WP_068886466.1, WP_068885446.1, WP_068886467.1, WP_068889283.1, WP_068887821.1, WP_068888477.1, WP_068886034.1, WP_068886334.1, WP_068888139.1, WP_068888142.1, WP_068887576.1, WP_068886496.1, WP_068886591.1, WP_068887494.1, WP_068887317.1, WP_068886512.1, WP_068886453.1, WP_068889428.1, WP_068887518.1, WP_068889387.1, WP_068888280.1, WP_068885960.1, WP_078055425.1, WP_068886254.1, WP_068886255.1